Organism: Halogranum amylolyticum. Proteins placed by automatic annotation (unreviewed entries).

Member: pyridoxal 5'-phosphate synthase (glutamine hydrolyzing) (EC 4.3.3.6). Genes: pdxS (SAMN04487948_101626, A0A1H8NKR8)
  aldehydo-D-ribose 5-phosphate + D-glyceraldehyde 3-phosphate + L-glutamine = pyridoxal 5'-phosphate + L-glutamate + phosphate + 3 H2O + H(+) [RHEA:31507]
Member: pyridoxal 5'-phosphate synthase (glutamine hydrolyzing) (EC 4.3.3.6); glutaminase (EC 3.5.1.2). Genes: pdxT (SAMN04487948_10386, A0A1H8QG04)
  aldehydo-D-ribose 5-phosphate + D-glyceraldehyde 3-phosphate + L-glutamine = pyridoxal 5'-phosphate + L-glutamate + phosphate + 3 H2O + H(+) [RHEA:31507]
  L-glutamine + H2O = L-glutamate + NH4(+) [RHEA:15889]

Pathway: pyridoxal 5'-phosphate biosynthesis (cofactor biosynthesis) in Halogranum amylolyticum.
